A KEGG organism pathway
Organism: Roseomonas mucosa (Prokaryotes > Bacteria > Alphaproteobacteria > Roseomonas)
The steps and any description are KEGG's general ones. This genome's genes are matched to them by orthology.
Only part of this genome's gene assignments is listed here.

Reactions
Chorismate <=> Isochorismate (R01717, EC 5.4.4.2). Catalysed by isochorismate synthase: FOB66_22400.
4-Hydroxybenzoate + all-trans-Polyprenyl diphosphate => 4-Hydroxy-3-polyprenylbenzoate. all-trans-Polyprenyl diphosphate + 4-Hydroxybenzoate <=> 4-Hydroxy-3-polyprenylbenzoate + Diphosphate (R05000, EC 2.5.1.39). Catalysed by 4-hydroxybenzoate polyprenyltransferase: FOB66_18640.
2-Methoxy-6-all-trans-polyprenyl-1,4-benzoquinol => 5-Methoxy-2-methyl-3-(all-trans-polyprenyl)benzene-1,4-diol. S-Adenosyl-L-methionine + 2-Methoxy-6-all-trans-polyprenyl-1,4-benzoquinol <=> S-Adenosyl-L-homocysteine + 5-Methoxy-2-methyl-3-(all-trans-polyprenyl)benzene-1,4-diol (R09737, EC 2.1.1.201). Catalysed by demethylmenaquinone methyltransferase / 2-methoxy-6-polyprenyl-1,4-benzoquinol methylase: FOB66_14355.
Demethylmenaquinol => Menaquinol. Demethylmenaquinol + S-Adenosyl-L-methionine <=> Menaquinol + S-Adenosyl-L-homocysteine (R09736, EC 2.1.1.163). Catalysed by demethylmenaquinone methyltransferase / 2-methoxy-6-polyprenyl-1,4-benzoquinol methylase: FOB66_14355.
2-Polyprenyl-6-hydroxyphenol => 2-Polyprenyl-6-methoxyphenol. 2-Polyprenyl-6-hydroxyphenol + S-Adenosyl-L-methionine <=> 2-Polyprenyl-6-methoxyphenol + S-Adenosyl-L-homocysteine (R08769, EC 2.1.1.222). Catalysed by 2-polyprenyl-6-hydroxyphenyl methylase / 3-demethylubiquinone-9 3-methyltransferase: ubiG (FOB66_09520).
3-Demethylubiquinol => Ubiquinol. S-Adenosyl-L-methionine + 3-Demethylubiquinol <=> S-Adenosyl-L-homocysteine + Ubiquinol (R12657, EC 2.1.1.64). Catalysed by 2-polyprenyl-6-hydroxyphenyl methylase / 3-demethylubiquinone-9 3-methyltransferase: ubiG.
Phylloquinone => Phylloquinol. Phylloquinone + NADH + H+ <=> Phylloquinol + NAD+ (R03816, EC 1.6.5.2). Catalysed by NAD(P)H dehydrogenase (quinone): wrbA (FOB66_09025).
Menaquinone => Menaquinol. Menaquinone + H+ + NADH <=> Menaquinol + NAD+ (R02964, EC 1.6.5.2). Catalysed by NAD(P)H dehydrogenase (quinone): wrbA.
3-(4-Hydroxyphenyl)pyruvate => Homogentisate. 3-(4-Hydroxyphenyl)pyruvate + Oxygen <=> Homogentisate + CO2 (R02521, EC 1.13.11.27). Catalysed by 4-hydroxyphenylpyruvate dioxygenase: hppD (FOB66_21640).
2-Polyprenyl-6-methoxy-1,4-benzoquinone + S-Adenosyl-L-methionine <=> 2-Polyprenyl-3-methyl-6-methoxy-1,4-benzoquinone + S-Adenosyl-L-homocysteine (R08774). Catalysed by demethylmenaquinone methyltransferase / 2-methoxy-6-polyprenyl-1,4-benzoquinol methylase: FOB66_14355.

Name of this pathway: Ubiquinone and other terpenoid-quinone biosynthesis - Roseomonas mucosa
KEGG pathway rmuc00130
Class: Metabolism > Metabolism of cofactors and vitamins
